A KEGG organism pathway
Organism: Juglans regia (English walnut) (Eukaryotes > Plants > Eudicots > Walnut family)
Projected from a reference pathway through KEGG orthologs, so not all of it need apply to this organism.

Reaction sequence 1:
1. Geranylgeranyl diphosphate <=> ent-Copalyl diphosphate (R02068, EC 5.5.1.13). Catalysed by ent-copalyl diphosphate synthase: 108981932, 109018179, 109018342, 109018449, 109020261.
2. ent-Copalyl diphosphate => ent-Kaurene. ent-Copalyl diphosphate <=> ent-Kaurene + Diphosphate (R05092, EC 4.2.3.19). Catalysed by ent-kaurene synthase: 108998981, 108998982.
3. ent-Kaurene => Kaur-16-en-18-ol. ent-Kaurene + [Reduced NADPH---hemoprotein reductase] + Oxygen <=> Kaur-16-en-18-ol + [Oxidized NADPH---hemoprotein reductase] + H2O (R06291, EC 1.14.14.86). Catalysed by ent-kaurene oxidase: 108992364.
4. Kaur-16-en-18-ol => Kaur-16-en-18-al. Kaur-16-en-18-ol + [Reduced NADPH---hemoprotein reductase] + Oxygen <=> Kaur-16-en-18-al + [Oxidized NADPH---hemoprotein reductase] + 2 H2O (R06292, EC 1.14.14.86). Catalysed by ent-kaurene oxidase: 108992364.
5. Kaur-16-en-18-al => Kaur-16-en-18-oic acid. Kaur-16-en-18-al + [Reduced NADPH---hemoprotein reductase] + Oxygen <=> Kaur-16-en-18-oic acid + [Oxidized NADPH---hemoprotein reductase] + H2O (R06293, EC 1.14.14.86). Catalysed by ent-kaurene oxidase: 108992364.
6. Kaur-16-en-18-oic acid => ent-7alpha-Hydroxykaur-16-en-19-oic acid. Kaur-16-en-18-oic acid + [Reduced NADPH---hemoprotein reductase] + Oxygen <=> ent-7alpha-Hydroxykaur-16-en-19-oic acid + [Oxidized NADPH---hemoprotein reductase] + H2O (R06294, EC 1.14.14.107). Catalysed by ent-kaurenoic acid monooxygenase: 108989523, 108994022, 109003471, 109003472, 109003488, 109003490, 109009223, 109012176, 109014771.
7. ent-7alpha-Hydroxykaur-16-en-19-oic acid => Gibberellin A12 aldehyde. ent-7alpha-Hydroxykaur-16-en-19-oic acid + [Reduced NADPH---hemoprotein reductase] + Oxygen <=> Gibberellin A12 aldehyde + [Oxidized NADPH---hemoprotein reductase] + 2 H2O (R06295, EC 1.14.14.107). Catalysed by ent-kaurenoic acid monooxygenase: 108989523, 108994022, 109003471, 109003472, 109003488, 109003490, 109009223, 109012176, 109014771.
8. Gibberellin A12 aldehyde => Gibberellin A12. Gibberellin A12 aldehyde + [Reduced NADPH---hemoprotein reductase] + Oxygen <=> Gibberellin A12 + [Oxidized NADPH---hemoprotein reductase] + H2O (R06297, EC 1.14.14.107). Catalysed by ent-kaurenoic acid monooxygenase: 108989523, 108994022, 109003471, 109003472, 109003488, 109003490, 109009223, 109012176, 109014771.

Reaction sequence 2:
1. Gibberellin A12 => Gibberellin A15 open lactone. Gibberellin A12 + 2-Oxoglutarate + Oxygen <=> Gibberellin A15 open lactone + Succinate + CO2 (R06322, EC 1.14.11.12). Catalysed by gibberellin-44 dioxygenase: 108980245, 108996074, 108996743, 108998668, 109004800, 109008207, 109013383, 109017961, 118344729.
2. Gibberellin A15 open lactone => Gibberellin A24. Gibberellin A15 open lactone + 2-Oxoglutarate + Oxygen <=> Gibberellin A24 + Succinate + CO2 + H2O (R06323, EC 1.14.11.12). Catalysed by gibberellin-44 dioxygenase: 108980245, 108996074, 108996743, 108998668, 109004800, 109008207, 109013383, 109017961, 118344729.
3. Gibberellin A24 => Gibberellin A9. Gibberellin A24 <=> Gibberellin A9 + CO2 (R06326, EC 1.14.11.12). Catalysed by gibberellin-44 dioxygenase: 108980245, 108996074, 108996743, 108998668, 109004800, 109008207, 109013383, 109017961, 118344729.
4. Gibberellin A9 => Gibberellin A4. Gibberellin A9 + 2-Oxoglutarate + Oxygen <=> Gibberellin A4 + Succinate + CO2 (R06336, EC 1.14.11.15). Catalysed by gibberellin 3beta-dioxygenase: 108992667, 108996105, 109009627, 109011018.
5. New starting compound: Gibberellin A53 => Gibberellin A44 diacid. Gibberellin A53 + 2-Oxoglutarate + Oxygen <=> Gibberellin A44 diacid + Succinate + CO2 (R05097, EC 1.14.11.12). Catalysed by gibberellin-44 dioxygenase: 108980245, 108996074, 108996743, 108998668, 109004800, 109008207, 109013383, 109017961, 118344729.
6. Gibberellin A44 diacid => Gibberellin A19. Gibberellin A44 diacid + 2-Oxoglutarate + Oxygen <=> Gibberellin A19 + Succinate + CO2 + H2O (R03806, EC 1.14.11.12). Catalysed by gibberellin-44 dioxygenase: 108980245, 108996074, 108996743, 108998668, 109004800, 109008207, 109013383, 109017961, 118344729.
7. Gibberellin A19 => Gibberellin A20. Gibberellin A19 + 2 2-Oxoglutarate + 2 Oxygen <=> Gibberellin A20 + 3 CO2 + 2 Succinate + H2O (R03807, EC 1.14.11.12). Catalysed by gibberellin-44 dioxygenase: 108980245, 108996074, 108996743, 108998668, 109004800, 109008207, 109013383, 109017961, 118344729.
8. Gibberellin A20 => Gibberellin A1. Gibberellin A20 + 2-Oxoglutarate + Oxygen <=> Gibberellin A1 + Succinate + CO2 (R03009, EC 1.14.11.15). Catalysed by gibberellin 3beta-dioxygenase: 108992667, 108996105, 109009627, 109011018.

Further reactions:
  Geranylgeranyl diphosphate <=> (E,E)-Geranyllinalool. Geranylgeranyl diphosphate + H2O <=> (E,E)-Geranyllinalool + Diphosphate (R10533, EC 4.2.3.144). Catalysed by geranyllinalool synthase: 108980512, 108980515.
  (E,E)-Geranyllinalool <=> (E,E)-4,8,12-Trimethyltrideca-1,3,7,11-tetraene. (E,E)-Geranyllinalool + [Reduced NADPH---hemoprotein reductase] + Oxygen <=> (E,E)-4,8,12-Trimethyltrideca-1,3,7,11-tetraene + But-3-en-2-one + [Oxidized NADPH---hemoprotein reductase] + 2 H2O (R10562, EC 1.14.14.58). Catalysed by trimethyltridecatetraene/dimethylnonatriene synthase: 108996375, 109008521, 109012810.
  ent-7alpha-Hydroxykaur-16-en-19-oic acid => 6beta,7beta-Dihydroxykaurenoic acid. ent-7alpha-Hydroxykaur-16-en-19-oic acid + [Reduced NADPH---hemoprotein reductase] + Oxygen <=> 6beta,7beta-Dihydroxykaurenoic acid + [Oxidized NADPH---hemoprotein reductase] + H2O (R06296, EC 1.14.14.107). Catalysed by ent-kaurenoic acid monooxygenase: 108989523, 108994022, 109003471, 109003472, 109003488, 109003490, 109009223, 109012176, 109014771.
  Gibberellin A4 => Gibberellin A34. Gibberellin A4 + 2-Oxoglutarate + Oxygen <=> Gibberellin A34 + Succinate + CO2 (R06338, EC 1.14.11.13). Catalysed by gibberellin 2beta-dioxygenase: 108982041, 108983237, 108983647, 108989888, 108990230, 108993679, 108994294, 108994756, 108995841, 109002286, 109005901, 109013030, 109017519, 109018713.
  Gibberellin A34 <=> Gibberellin A34-catabolite (R06342, EC 1.14.11.13). Catalysed by gibberellin 2beta-dioxygenase: 108982041, 108983237, 108983647, 108989888, 108990230, 108993679, 108994294, 108994756, 108995841, 109002286, 109005901, 109013030, 109017519, 109018713.
  Gibberellin A1 => Gibberellin A8. Gibberellin A1 + 2-Oxoglutarate + Oxygen <=> Gibberellin A8 + Succinate + CO2 (R03008, EC 1.14.11.13). Catalysed by gibberellin 2beta-dioxygenase: 108982041, 108983237, 108983647, 108989888, 108990230, 108993679, 108994294, 108994756, 108995841, 109002286, 109005901, 109013030, 109017519, 109018713.
  Gibberellin A8 <=> Gibberellin A8-catabolite (R06345, EC 1.14.11.13). Catalysed by gibberellin 2beta-dioxygenase: 108982041, 108983237, 108983647, 108989888, 108990230, 108993679, 108994294, 108994756, 108995841, 109002286, 109005901, 109013030, 109017519, 109018713.
  Gibberellin A20 => Gibberellin A29. Gibberellin A20 + 2-Oxoglutarate + Oxygen <=> Gibberellin A29 + Succinate + CO2 (R03809, EC 1.14.11.13). Catalysed by gibberellin 2beta-dioxygenase: 108982041, 108983237, 108983647, 108989888, 108990230, 108993679, 108994294, 108994756, 108995841, 109002286, 109005901, 109013030, 109017519, 109018713.
  Gibberellin A29 <=> Gibberellin A29-catabolite (R06344, EC 1.14.11.13). Catalysed by gibberellin 2beta-dioxygenase: 108982041, 108983237, 108983647, 108989888, 108990230, 108993679, 108994294, 108994756, 108995841, 109002286, 109005901, 109013030, 109017519, 109018713.
  Gibberellin A9 => Gibberellin A51. Gibberellin A9 + 2-Oxoglutarate + Oxygen <=> Gibberellin A51 + Succinate + CO2 (R06337, EC 1.14.11.13). Catalysed by gibberellin 2beta-dioxygenase: 108982041, 108983237, 108983647, 108989888, 108990230, 108993679, 108994294, 108994756, 108995841, 109002286, 109005901, 109013030, 109017519, 109018713.
  Gibberellin A51 <=> Gibberellin A51-catabolite (R06343, EC 1.14.11.13). Catalysed by gibberellin 2beta-dioxygenase: 108982041, 108983237, 108983647, 108989888, 108990230, 108993679, 108994294, 108994756, 108995841, 109002286, 109005901, 109013030, 109017519, 109018713.

The pathway described above: Diterpenoid biosynthesis - Juglans regia (English walnut)
KEGG pathway jre00904
Class: Metabolism > Metabolism of terpenoids and polyketides

Modules complete in this genome:
  Gibberellin A12 biosynthesis, plants, GAPP => GA12 (M00927)
  Gibberellin A4/A1 biosynthesis, plants, GA12/GA53 => GA4/GA1 (M00928)
